Organism: Actinoplanes utahensis. Proteins placed by automatic annotation (unreviewed entries).

Sub-pathway: sirohydrochlorin from precorrin-2
Step 1 of 1: precorrin-2 dehydrogenase (EC 1.3.1.76). Genes: MB27_24230 (A0A0A6UJF3)
  precorrin-2 + NAD(+) = sirohydrochlorin + NADH + 2 H(+) [RHEA:15613]

Pathway: siroheme biosynthesis (porphyrin-containing compound metabolism) in Actinoplanes utahensis.
